Chromatin organisation > nucleosome remodeling > SWR1 chromatin remodeling complex > methylation reader component MBD9
Lotus japonicus, MapMan bin assignment (MapMan store resource 543)

Identifier: 12.4.4.6
Parent bin: Chromatin organisation > nucleosome remodeling > SWR1 chromatin remodeling complex

Genes assigned to this bin (1):
- lotjagi2g1v0248100
